Organism: Alcanivorax borkumensis SK2, genome GCF_000009365.1 (Gammaproteobacteria); 2 of 5 orthologous groups of one pathway present.

- XapA, Purine nucleoside phosphorylase (COG0005; EC 2.4.2.1): ABO_RS05285 (WP_011588305.1, 246 aa)
- HptA, Hypoxanthine-guanine phosphoribosyltransferase (COG0634; EC 2.4.2.8): ABO_RS05280 (WP_011588304.1, 190 aa)
Not found in this genome: DeoD (COG0813), Apt (COG0503), Hpt1 (COG2236)

Pathway or system: Purine salvage.
